Gut microbiome atlas model msp_0766: Steroid hormone biosynthesis
Organism: unclassified Oscillibacter (metagenomic species pangenome msp_0766)
6 reactions.
The model file names no subsystems; reactions are grouped by the subsystem or pathway that their identifiers have in BiGG, VMH, KEGG or MetaCyc, so a group may be only a fragment of its pathway.

- NADH + H+ + Androstenedione -> NAD + Testosterone in the cytosol. Testosterone:NAD+ oxidoreductase (EC 1.1.1.51, 1.1.1.63, 1.1.1.239), no gene assigned.
- NADPH + H+ + Androstenedione -> NADP + Testosterone in the cytosol. Testosterone:NADP+ 17-oxidoreductase (EC 1.1.1.51, 1.1.1.64), no gene assigned.
- NADH + H+ + Estrone -> NAD + Estradiol in the cytosol. Estradiol-17beta:NAD+ 17-oxidoreductase (EC 1.1.1.51, 1.1.1.62), no gene assigned.
- NADPH + H+ + Estrone -> NADP + Estradiol in the cytosol. Estradiol-17beta:NADP+ 17-oxidoreductase (EC 1.1.1.51, 1.1.1.62), no gene assigned.
- NADH + H+ + DHA -> NAD + Androstenediol in the cytosol. Androst-5-ene-3beta,17beta-diol:NAD+ oxidoreductase (EC 1.1.1.51), no gene assigned.
- NADPH + H+ + DHA -> NADP + Androstenediol in the cytosol. Androst-5-ene-3beta,17beta-diol:NADP+ oxidoreductase (EC 1.1.1.51), no gene assigned.